16bestgem Nannochloropsis gaditana: (aminomethyl)phosphonate degradation
Organism: Microchloropsis gaditana
3 reactions and 12 genes.

reaction | equation | compartment | EC | gene rule | PMID
ADENPRIBOSYLTRAN-RXN: adenine phosphoribosyltransferase | adenine + 5-phospho-α-D-ribose 1-diphosphate -> AMP + diphosphate | cytosol | - | (Naga_100342g3) or (Naga_100113g10) | -
INORGPYROPHOSPHAT-RXN: inorganic diphosphatase | H2O + diphosphate -> H+ + 2 phosphate | cytosol | - | (Naga_100162g1) or (Naga_100048g20) or (Naga_100065g14) or (Naga_100030g25) or (Naga_100004g164) or (Naga_100966g1) or (Naga_100005g17) or (Naga_100072g4) or (Naga_100743g1) | -
RXN0-6710: phosphoribosyl 1,2-cyclic phosphodiesterase | 5-phospho-α-D-ribose 1,2-cyclic phosphate + H2O -> H+ + α-D-ribose 1,5-bisphosphate | cytosol | - | Naga_100251g6 | -